16bestgem Pylaiella littoralis: heme b biosynthesis I (aerobic)
Organism: Pylaiella littoralis
4 reactions and 13 genes.

1. Protoporphyrin ferro-lyase
   protoheme + 2 H+ <=> protoporphyrin IX + Fe2+  (cytosol)
   Genes: (P_littoralis_Contig21_221_1) or (P_littoralis_Contig545_28_1) or (P_littoralis_Contig105_118_1) or (P_littoralis_Contig56_87_1)

2. Uroporphyrinogen-III carboxy-lyase
   uroporphyrinogen-III + 4 H+ => coproporphyrinogen III + 4 CO2  (cytosol)
   Genes: (P_littoralis_Contig71_53_8) or (P_littoralis_Contig71_66_1) or (P_littoralis_Contig22_68_2) or (P_littoralis_Contig223_19_2)

3. Coproporphyrinogen:oxygen oxidoreductase(decarboxylating)
   coproporphyrinogen III + 2 H+ + dioxygen => protoporphyrinogen IX + 2 CO2 + 2 H2O  (cytosol)
   Genes: (P_littoralis_Contig745_1_2) or (P_littoralis_Contig414_22_4) or (P_littoralis_Contig893_11_3) or (P_littoralis_Contig745_1_2 and P_littoralis_Contig414_22_4)

4. Protoporphyrinogen-IX:oxygen oxidoreductase
   protoporphyrinogen IX + 3 dioxygen => protoporphyrin IX + 3 hydrogen peroxide  (cytosol)
   Genes: (P_littoralis_Contig361_61_3) or (P_littoralis_Contig9_197_1)